Organism: Brevundimonas viscosa. Proteins placed by automatic annotation (unreviewed entries).

Member: 4-hydroxybenzoate polyprenyltransferase (EC 2.5.1.39). Genes: ubiA (SAMN05192570_0321, A0A1I6NQ61)
  all-trans-octaprenyl diphosphate + 4-hydroxybenzoate = 4-hydroxy-3-(all-trans-octaprenyl)benzoate + diphosphate [RHEA:27782]
Member: 2-methoxy-6-polyprenyl-1,4-benzoquinol methylase (EC 2.1.1.201); demethylmenaquinone methyltransferase (EC 2.1.1.163). Genes: ubiE (SAMN05192570_0795, A0A1I6P3J2)
  a 2-methoxy-6-(all-trans-polyprenyl)benzene-1,4-diol + S-adenosyl-L-methionine = a 5-methoxy-2-methyl-3-(all-trans-polyprenyl)benzene-1,4-diol + S-adenosyl-L-homocysteine + H(+) [RHEA:28286]
  a 2-demethylmenaquinol + S-adenosyl-L-methionine = a menaquinol + S-adenosyl-L-homocysteine + H(+) [RHEA:42640]
Member: 3-demethylubiquinol 3-O-methyltransferase (EC 2.1.1.64); 2-polyprenyl-6-hydroxyphenol methylase (EC 2.1.1.222). Genes: ubiG (SAMN05192570_0983, A0A1I6PAS6)
  a 3-demethylubiquinol + S-adenosyl-L-methionine = a ubiquinol + S-adenosyl-L-homocysteine + H(+) [RHEA:44380]
  a 3-(all-trans-polyprenyl)benzene-1,2-diol + S-adenosyl-L-methionine = a 2-methoxy-6-(all-trans-polyprenyl)phenol + S-adenosyl-L-homocysteine + H(+) [RHEA:31411]
Member: 3-demethoxyubiquinol 3-hydroxylase (EC 1.14.99.60). Genes: coq7 (SAMN05192570_0568, A0A1I6NVQ1)
  a 5-methoxy-2-methyl-3-(all-trans-polyprenyl)benzene-1,4-diol + AH2 + O2 = a 3-demethylubiquinol + A + H2O [RHEA:50908]
Other members. Genes: SAMN05192570_0720 (A0A1I6P0W3), SAMN05192570_0794 (A0A1I6P379), ubiV (SAMN05192570_2947, A0A1I6T3B2), ubiU (SAMN05192570_2946, A0A1I6T3X3)

Pathway: ubiquinone biosynthesis (cofactor biosynthesis) in Brevundimonas viscosa.
